# Phosphonate and phosphinate metabolism - Sulfitobacter albidus
KEGG pathway sual00440
Organism: Sulfitobacter albidus (Prokaryotes > Bacteria > Alphaproteobacteria > Sulfitobacter)
Derived from the reference map by orthology, which does not show that the pathway is active here.
Class: Metabolism > Metabolism of other amino acids

[Reactions]
  alpha-D-Ribose 1-methylphosphonate 5-triphosphate => alpha-D-Ribose 1-methylphosphonate 5-phosphate. alpha-D-Ribose 1-methylphosphonate 5-triphosphate + H2O <=> alpha-D-Ribose 1-methylphosphonate 5-phosphate + Diphosphate (R10186, EC 3.6.1.63). Catalysed by alpha-D-ribose 1-methylphosphonate 5-triphosphate diphosphatase: KDD17_04335, KDD17_11140.
  alpha-D-Ribose 1,2-cyclic phosphate 5-phosphate => D-Ribose 1,5-bisphosphate. alpha-D-Ribose 1,2-cyclic phosphate 5-phosphate + H2O <=> D-Ribose 1,5-bisphosphate (R10205, EC 3.1.4.55). Catalysed by phosphoribosyl 1,2-cyclic phosphate phosphodiesterase: KDD17_04725.
